D-glucarate degradation in Streptomyces lydicus

Class: Carbohydrate acid metabolism. Proteins placed by automatic annotation (unreviewed entries).

Sub-pathway: 2,5-dioxopentanoate from D-glucarate
Step 2 of 2: 5-dehydro-4-deoxyglucarate dehydratase (EC 4.2.1.41). Genes: SL103_09740 (A0A1D7VI85)
  5-dehydro-4-deoxy-D-glucarate + H(+) = 2,5-dioxopentanoate + CO2 + H2O [RHEA:24608]
